Cobalamine/B12 biosynthesis in Raineyella fluvialis CBA3103

Genome GCF_009646095.1 (Actinomycetota); 19 of 24 orthologous groups present.

- CysG, Uroporphyrinogen-III C-methyltransferase (COG0007; EC 2.1.1.107): Rai3103_RS07520 (WP_228489255.1, 377 aa), Rai3103_RS10010 (WP_153573699.1, 549 aa)
- CobF, Precorrin-2 methylase (COG2243; EC 2.1.1.130): Rai3103_RS03650 (WP_153571439.1, 253 aa), Rai3103_RS07660 (WP_153572092.1, 522 aa), Rai3103_RS07695 (WP_153572096.1, 256 aa)
- CobJ, Precorrin-3B methylase (COG1010; EC 2.1.1.131): Rai3103_RS07660 (WP_153572092.1, 522 aa)
- CobM, Precorrin-4 methylase (COG2875; EC 2.1.1.133;EC 2.1.1.271): Rai3103_RS07550 (WP_153572071.1, 246 aa)
- CobK, Precorrin-6x reductase (COG2099; EC 1.3.1.54): Rai3103_RS04750 (WP_153571616.1, 253 aa), Rai3103_RS07515 (WP_228489315.1, 242 aa)
- CobL, Precorrin-6B methylase 1 (COG2241; EC 2.1.1.132): Rai3103_RS07545 (WP_153572070.1, 403 aa)
- CobL, Precorrin-6B methylase 2 (COG2242; EC 2.1.1.132): Rai3103_RS07545 (WP_153572070.1, 403 aa)
- CobH, Precorrin-8X methylmutase CbiC/CobH (COG2082; EC 5.4.99.61): Rai3103_RS03675 (WP_153571443.1, 215 aa), Rai3103_RS07670 (WP_228489258.1, 221 aa)
- CobB, Cobyrinic acid a,c-diamide synthase (COG1797; EC 6.3.5.9;EC6.3.5.11): Rai3103_RS07525 (WP_228489256.1, 775 aa)
- CobN, Cobalamin biosynthesis protein CobN, Mg-chelatase (COG1429; EC 6.6.1.2): Rai3103_RS18235 (WP_239022409.1, 492 aa), Rai3103_RS18240 (WP_239022441.1, 735 aa)
- BtuR, ATP:corrinoid adenosyltransferase (COG2109; EC 2.5.1.17): Rai3103_RS07530 (WP_153572068.1, 203 aa)
- PduO, Cob(II)alamin adenosyltransferase (COG2096; EC 2.5.1.17): Rai3103_RS13275 (WP_153572988.1, 233 aa)
- CobQ, Cobyric acid synthase (COG1492; EC 6.3.5.10): Rai3103_RS07705 (WP_153572098.1, 493 aa)
- CbiB, Cobalamin biosynthesis protein CobD/CbiB (COG1270; EC 6.3.1.10): Rai3103_RS03875 (WP_228489143.1, 314 aa)
- CobU, Adenosyl cobinamide kinase/adenosyl cobinamide phosphate guanylyltransferase (COG2087; EC 2.7.7.62;EC 2.7.1.156): Rai3103_RS18390 (WP_277872998.1, 53 aa)
- CobS, Cobalamin synthase CobS (adenosylcobinamide-GDP ribazoletransferase) (COG0368; EC 2.7.8.26): Rai3103_RS03870 (WP_228489142.1, 255 aa)
- SirB, Sirohydrochlorin ferrochelatase (COG2138; EC 4.99.1.3): Rai3103_RS03665 (WP_153571441.1, 424 aa), Rai3103_RS14470 (WP_194793162.1, 232 aa), Rai3103_RS15160 (WP_153573275.1, 271 aa)
- CbiD, Cobalt-precorrin-5B methyltransferase (COG1903; EC 2.1.1.195): Rai3103_RS03670 (WP_153571442.1, 372 aa)
- CobT, NaMN:DMB phosphoribosyltransferase (COG2038; EC 2.4.2.21): Rai3103_RS03865 (WP_153571469.1, 339 aa), Rai3103_RS09880 (WP_153572464.1, 585 aa)
Not found in this genome: CobT2 (COG4547), CobY (COG2266), CbiK (COG4822), CbiG (COG2073), CbiZ (COG1865)
